Protein translocation > plasmodesmata intercellular trafficking > regulatory protein (SIEL)
Acer truncatum, MapMan bin assignment (PLAZA 5.0)

Identifier: 23.6.1
Parent bin: Protein translocation > plasmodesmata intercellular trafficking

Genes assigned to this bin (1):
- Atru.chr8.2337
